glycerol-3-phosphate shuttle

Organism: Zea mays HP301
Source: MaizeGDB_E2P2_HP301 E2P2 pathway table (computationally predicted pathway/genome database)

Reaction steps:
1. glycerone phosphate + NADH + H+ => sn-glycerol 3-phosphate + NAD+ (EC 1.1.1.8; 1.1.1.8-RXN)
   enzyme: glycerol-3-phosphate dehydrogenase (NAD(+)), encoded by Zm00027ab141620, Zm00027ab143280, Zm00027ab308580, Zm00027ab357550, Zm00027ab374000
   follows step 2
2. an electron-transfer quinone + sn-glycerol 3-phosphate [in] => an electron-transfer quinol + glycerone phosphate [in] (EC 1.1.5.3; RXN-15745; location: inner membrane (sensu Gram-negative Bacteria))
   enzyme: glycerol-3-phosphate dehydrogenase, encoded by Zm00027ab425930

Genes (6): Zm00027ab141620, Zm00027ab143280, Zm00027ab308580, Zm00027ab357550, Zm00027ab374000, Zm00027ab425930

Identifier: PWY-6118
Synonyms: G3P shuttle; glycerol-3-P shuttle
Pathway class: Other
Linked pathways: glycerone phosphate -> glycolysis I (from glucose 6-phosphate)
Evidence in the reference record: computational, experimental
References: PMID 2719977

Summary (from the reference record of this pathway):
The rates of oxidation and reduction of NAD and NADH must be balanced for the continuation of both catabolism and anabolism. NADH, produced in the cytosol during glycolysis, need to be oxidized to NAD+. The net NADH oxidation process in the cell occurs primarily via mitochondrial respiration. However, NADH cannot traverse the inner mitochondrial membrane [PMID 16661409]. Therefore, cytosolic reducing equivalents must be transferred to the mitochondria through metabolite shuttles that operate between the two compartments. One such shuttle is the glycerol-3-phosphate shuttle (G3P shuttle). This shuttle involves the combined actions of a cytoplasmic glycerol-3-phosphate dehydrogenase (NAD+) (EC 1.1.1.8) and a FAD-dependent mitochondrial glycerol-3-phosphate dehydrogenase (EC 1.1.5.3). The cytosolic enzyme consumes NADH during the conversion of dihydroxyacetone phosphate to sn-glycerol-3-phosphate, which can pass through the permeable mitochondrial outer membrane. sn-glycerol-3-phosphate is then reoxidized to dihydroxyacetone phosphate at the outer surface of the inner mitochondrial membrane by the mitochondrial FAD-dependent enzyme, which donates the electrons to the mitochondrial quinone pool. The dihydroxyacetone phosphate is subsequently channeled back to the cytosol. The shuttle operates in yeast, animals and plants [PMID 16415206].
